Target: Aff1
Organism: Mus musculus (translated from human by orthology)
Identifier: B1AVP1

Regulation collected from pathway and interaction resources:
1. Foxp3 (Forkhead box protein P3) regulates transcription of Aff1 [HTRIdb; PMID 20554955]
2. Binding partners, no direction known: Ccnt1 [HINT, Lit-BM-17; PMID 19956800, 20153263, 21030982, 24367103]; Mllt1 [HINT, HPRD, Lit-BM-17; PMID 15856011, 19956800, 20153263, 33961781, 20431927, 21030982, 24367103, 25921070]; Mllt3 [DIP, HINT, HPRD, IntAct; PMID 23260655, 14603337, 21729782]; Siah1a [HPRD, Lit-BM-17; PMID 15221006]; Siah2 [HPRD, Lit-BM-17; PMID 15221006]; Smad9 [HPRD, SPIKE; PMID 15231748]